Organism: Anoxybacteroides voinovskiense. Proteins placed by automatic annotation (unreviewed entries).

Member: D-alanine--[D-alanyl-carrier protein] ligase (EC 6.2.1.54). Genes: dltA (GGR02_003147, A0A840DXT7)
  holo-[D-alanyl-carrier protein] + D-alanine + ATP = D-alanyl-[D-alanyl-carrier protein] + AMP + diphosphate [RHEA:55132]
Other members. Genes: GGR02_003150 (A0A840DQP3), GGR02_003148 (A0A840DZB8), dltC (GGR02_003149, A0A840E0Q4)

Pathway: lipoteichoic acid biosynthesis (cell wall biogenesis) in Anoxybacteroides voinovskiense.
